Pathway: RNA degradation - Salinivibrio sp. YCSC6
KEGG pathway saly03018
Organism: Salinivibrio sp. YCSC6 (Prokaryotes > Bacteria > other Gammaproteobacteria > Salinivibrio)
Derived from the reference map by orthology, which does not show that the pathway is active here.
Class: Genetic Information Processing > Folding, sorting and degradation

The correct processing, quality control and turnover of cellular RNA molecules are critical to many aspects in the expression of genetic information. In eukaryotes, two major pathways of mRNA decay exist and both pathways are initiated by poly(A) shortening of the mRNA. In the 5' to 3' pathway, this is followed by decapping which then permits the 5' to 3' exonucleolytic degradation of transcripts. In the 3' to 5' pathway, the exosome, a large multisubunit complex, plays a key role. The exosome exists in archaeal cells, too. In bacteria, endoribonuclease E, a key enzyme involved in RNA decay and processing, organizes a protein complex called degradosome. RNase E or R interacts with the phosphate-dependent exoribonuclease polynucleotide phosphorylase, DEAD-box helicases, and additional factors in the RNA-degrading complex.

Genes
rppH (E8E00_01955): RNA pyrophosphohydrolase [K08311; EC 3.6.1.-]
E8E00_04550: ribonuclease E [K08300; EC 3.1.26.12]
rhlB (E8E00_13360): ATP-dependent RNA helicase RhlB [K03732; EC 5.6.2.7]
E8E00_10715: phosphopyruvate hydratase [K01689; EC 4.2.1.11]
pnp (E8E00_02200): polyribonucleotide nucleotidyltransferase [K00962; EC 2.7.7.8]
E8E00_06065: DEAD/DEAH box helicase [K11927; EC 5.6.2.7]
E8E00_14650: DEAD/DEAH box helicase [K11927; EC 5.6.2.7]
E8E00_01075: ribonuclease R [K12573; EC 3.1.13.1]
E8E00_16750: DEAD/DEAH box helicase [K05592; EC 5.6.2.7]
recQ (E8E00_00305): ATP-dependent DNA helicase RecQ [K03654; EC 5.6.2.4]
rho (E8E00_13350): transcription termination factor Rho [K03628]
pfkA (E8E00_12630): 6-phosphofructokinase [K00850; EC 2.7.1.11]
dnaK (E8E00_02505): molecular chaperone DnaK [K04043]
groL (E8E00_05465): chaperonin GroEL [K04077; EC 5.6.1.7]
groL (E8E00_00880): chaperonin GroEL [K04077; EC 5.6.1.7]
hfq (E8E00_01040): RNA chaperone Hfq [K03666]
ppk1 (E8E00_02615): polyphosphate kinase 1 [K00937; EC 2.7.4.1]
ppk2 (E8E00_02645): polyphosphate kinase 2 [K22468; EC 2.7.4.34]
pcnB (E8E00_11200): polynucleotide adenylyltransferase PcnB [K00970; EC 2.7.7.19]
